Organism: Lotus japonicus
Source: MapMan bin assignment (MapMan store resource 543)

Genes assigned to this bin (2):
- lotjagi2g1v0426800
- lotjagi4g1v0345600

MapMan bin: Coenzyme metabolism > iron-sulfur cluster assembly machinery > mitochondrial ISC system > transfer phase > assembly factor (COG0354m/IBA57.1)
Identifier: 7.11.2.2.4
Parent bin: Coenzyme metabolism > iron-sulfur cluster assembly machinery > mitochondrial ISC system > transfer phase
